Protein lipoylation via exogenous pathway in Colletotrichum nymphaeae SA-01

Class: Protein modification. Proteins placed by automatic annotation (unreviewed entries).

Other members. Genes: CNYM01_05729 (A0A135T6P0)
